7-cyano-7-deazaguanine biosynthesis in Spirosoma arboris

Class: Purine metabolism. Proteins placed by automatic annotation (unreviewed entries).

Member: 6-carboxytetrahydropterin synthase (EC 4.1.2.50). Genes: GO755_21420 (A0A7K1SFM0), GO755_37750 (A0A7K1SPT3)
  7,8-dihydroneopterin 3'-triphosphate + H2O = 6-carboxy-5,6,7,8-tetrahydropterin + triphosphate + acetaldehyde + 2 H(+) [RHEA:27966]
Member: 7-carboxy-7-deazaguanine synthase (EC 4.3.99.3). Genes: queE (GO755_26275, A0A7K1SIE3)
  6-carboxy-5,6,7,8-tetrahydropterin + H(+) = 7-carboxy-7-carbaguanine + NH4(+) [RHEA:27974]
